Organism: Dioscorea dumetorum
Source: MapMan bin assignment (PLAZA 5.0)

Ribosome recycling factor (2):
DDU824G0008, DDU879G0379

MapMan bin: Protein biosynthesis > translation termination
Identifier: 17.6
Parent bin: Protein biosynthesis
Child terms with annotated genes: Protein biosynthesis > translation termination > ribosome recycling factor (RLI/ABCE) (2)
